Vesicle trafficking > Coat protein II (COPII) coatomer machinery > coat protein complex > Sec23/24 cargo adaptor subcomplex > Sec24 component
Cyanidioschyzon merolae, MapMan bin assignment (Mercator4 X4, Ensembl Plants 39)

Identifier: 22.4.1.3.2
Parent bin: Vesicle trafficking > Coat protein II (COPII) coatomer machinery > coat protein complex > Sec23/24 cargo adaptor subcomplex

Genes assigned to this bin (2):
- CYME_CMQ380C (similar to COPII coated vesicle component Sec24)
- CYME_CMQ471C (vesicle coat complex COPII, subunit Sec24)
